Cellular respiration > oxidative phosphorylation > cytochrome c > CCM cytochrome c maturation system (system I) > apocytochrome-heme assembly complex > component CcmFn
Aquilegia oxysepala, MapMan bin assignment (PLAZA 5.0)

Identifier: 2.4.4.2.3.2
Parent bin: Cellular respiration > oxidative phosphorylation > cytochrome c > CCM cytochrome c maturation system (system I) > apocytochrome-heme assembly complex

Genes assigned to this bin (1):
- Aqoxy163s002
